# Clade-specific metabolism > Brassicaceae > glucosinolate biosynthesis > gamma-glutamyl peptidase

Organism: Musa acuminata
Source: MapMan bin assignment (PLAZA 5.0)

Genes assigned to this bin (5):
Ma06_g31460, Ma08_g20180, Ma04_g18160, Ma09_g25890, Ma05_g25180

Identifier: 30.1.1.7
Parent bin: Clade-specific metabolism > Brassicaceae > glucosinolate biosynthesis
